# Nucleotide excision repair - Enterococcus sp. SB12
KEGG pathway enq03420
Organism: Enterococcus sp. SB12 (Prokaryotes > Bacteria > Bacilli > Enterococcus)
Genes are placed on KEGG's reference pathway by orthology. The organism may not use every step.
Only part of this genome's gene assignments is listed here.
Class: Genetic Information Processing > Replication and repair

Nucleotide excision repair (NER) is a mechanism to recognize and repair bulky DNA damage caused by compounds, environmental carcinogens, and exposure to UV-light. In humans hereditary defects in the NER pathway are linked to at least three diseases: xeroderma pigmentosum (XP), Cockayne syndrome (CS), and trichothiodystrophy (TTD). The repair of damaged DNA involves at least 30 polypeptides within two different sub-pathways of NER known as transcription-coupled repair (TCR-NER) and global genome repair (GGR-NER). TCR refers to the expedited repair of lesions located in the actively transcribed strand of genes by RNA polymerase II (RNAP II). In GGR-NER the first step of damage recognition involves XPC-hHR23B complex together with XPE complex (in prokaryotes, uvrAB complex). The following steps of GGR-NER and TCR-NER are similar.

## Genes
- ligA (RBL01_005250): DNA ligase (NAD+) [K01972; EC 6.5.1.2]
- polA (RBL01_005475): DNA polymerase I [K02335; EC 2.7.7.7]
- uvrA (RBL01_005100): excinuclease ABC subunit A [K03701]
- uvrB (RBL01_005095): excinuclease ABC subunit B [K03702]
- mfd (RBL01_011815): transcription-repair coupling factor (superfamily II helicase) [K03723; EC 5.6.2.4]
